Aromatic Acid Breakdown in Cohnella thermotolerans DSM 17683
Subsystem of EMBL GEMs Cohnella thermotolerans DSM 17683, a genome-scale metabolic model of Cohnella thermotolerans DSM 17683. It holds 3 reactions and 3 genes.
The model file names no subsystems; reactions are grouped by the subsystem or pathway that their identifiers have in BiGG, VMH, KEGG or MetaCyc, so a group may be only a fragment of its pathway.

reaction | equation | compartment | EC | gene rule | PMID
3HOXPACt2pp: HPA permease | H+ [periplasm] + 3 Hydroxyphenylacetic acid [periplasm] → H+ [cytosol] + 3 Hydroxyphenylacetic acid [cytosol] | several | - | WP_027094408.1 or WP_084423155.1 | -
3HPAOX: HPA monooxygenase | H+ + NADH + O2 + 3 Hydroxyphenylacetic acid → H2O + NAD+ + 3-4-Dihydroxyphenylacetate | cytosol | 1.14.14.9 | - | -
PACt1: Phenylacetic acid transport via outer membrane porin | Phenylacetic acid [extracellular space] ⇌ Phenylacetic acid [periplasm] | several | - | WP_035157432.1 | -

Genes: WP_027094408.1, WP_084423155.1, WP_035157432.1